# Viral life cycle - HIV-1 - Pseudomonas tremae
KEGG pathway ptre03250
Organism: Pseudomonas tremae (Prokaryotes > Bacteria > other Gammaproteobacteria > Pseudomonas)
The steps and any description are KEGG's general ones. This genome's genes are matched to them by orthology.
Only part of this genome's gene assignments is listed here.
Class: Genetic Information Processing > Information processing in viruses

[Genes]
* I9H09_17775: peptidylprolyl isomerase [K03767; EC 5.2.1.8]
